Organism: Nicoletella semolina. Proteins placed by automatic annotation (unreviewed entries).

Sub-pathway: FAD from FMN
Step 1 of 1: FAD synthase (EC 2.7.7.2); riboflavin kinase (EC 2.7.1.26). Genes: EV693_11833 (A0A4R2N4K9)
  FMN + ATP + H(+) = FAD + diphosphate [RHEA:17237]
  riboflavin + ATP = FMN + ADP + H(+) [RHEA:14357]

Pathway: FAD biosynthesis (cofactor biosynthesis) in Nicoletella semolina.
